Vitamin B12 metabolism in Enterococcus flavescens ERR2221403
Subsystem of AGORA2 Enterococcus flavescens ERR2221403, a genome-scale metabolic model of Enterococcus flavescens ERR2221403, version 2.01. It holds 6 reactions.

- ATP + Cobinamide + proton ⇌ Adenosyl cobinamide + triphosphate(5-) in the cytosol. Cobinamide adenyltransferase (EC 2.5.1.17), no gene assigned.
- Adenosyl cobinamide + ATP → Adenosyl cobinamide phosphate + ADP + proton in the cytosol. Adenosyl cobinamide kinase (EC 2.7.1.156), no gene assigned.
- Adenosyl cobinamide phosphate + GTP + proton → Adenosine-GDP-cobinamide + Diphosphate in the cytosol. Adenosyl cobinamide phosphate guanyltransferase (EC 2.7.1.156), no gene assigned.
- Adenosine-GDP-cobinamide + N1-(alpha-D-ribosyl)-5,6-dimethylbenzimidazole → Adenosylcobalamin + GMP + proton in the cytosol. Adenosylcobalamin 5-phosphate synthase (EC 3.1.3.73), no gene assigned.
- 2 S-Adenosyl-L-methionine + Coproporphyrinogen III → 2 Carbon dioxide + 2 5-Deoxyadenosine + 2 L-methionine + Protoporphyrinogen IX in the cytosol. Oxygen Independent coproporphyrinogen-III oxidase (EC 1.3.99.22), no gene assigned.
- N1-(5-Phospho-alpha-D-ribosyl)-5,6-dimethylbenzimidazole + Water → hydrogenphosphate + N1-(alpha-D-ribosyl)-5,6-dimethylbenzimidazole in the cytosol. alpha-ribazole 5-phosphate phosphatase (EC 3.1.3.-), no gene assigned.